Pathway: Sulfur relay system - Chryseobacterium gotjawalense
KEGG pathway chrc04122
Organism: Chryseobacterium gotjawalense (Prokaryotes > Bacteria > Bacteroidota > Chryseobacterium)
Genes are placed on KEGG's reference pathway by orthology. The organism may not use every step.
Class: Genetic Information Processing > Folding, sorting and degradation

## Genes
- QGN23_05140: cysteine desulfurase family protein [K04487; EC 2.8.1.7]
- mnmA (QGN23_09930): tRNA 2-thiouridine(34) synthase MnmA [K00566; EC 2.8.1.13]
